L-leucine biosynthesis in Actinomadura craniellae

Class: Amino-acid biosynthesis. Proteins placed by automatic annotation (unreviewed entries).

Sub-pathway: L-leucine from 3-methyl-2-oxobutanoate
Step 1 of 4: 2-isopropylmalate synthase (EC 2.3.3.13). Genes: leuA (DPM19_27400, A0A365GZ07)
  3-methyl-2-oxobutanoate + acetyl-CoA + H2O = (2S)-2-isopropylmalate + CoA + H(+) [RHEA:21524]
Step 2 of 4: 3-isopropylmalate dehydratase (EC 4.2.1.33). Genes: leuD (DPM19_25140, A0A365H014), leuC (DPM19_25135, A0A365H2I4)
  (2R,3S)-3-isopropylmalate = (2S)-2-isopropylmalate [RHEA:32287]
Step 3 of 4: 3-isopropylmalate dehydrogenase (EC 1.1.1.85). Genes: leuB (DPM19_24825, A0A365H034)
  (2R,3S)-3-isopropylmalate + NAD(+) = 4-methyl-2-oxopentanoate + CO2 + NADH [RHEA:32271]
Step 4 of 4: branched-chain-amino-acid transaminase (EC 2.6.1.42). Genes: DPM19_24830 (A0A365GZW0)
  L-valine + 2-oxoglutarate = 3-methyl-2-oxobutanoate + L-glutamate [RHEA:24813]
  L-leucine + 2-oxoglutarate = 4-methyl-2-oxopentanoate + L-glutamate [RHEA:18321]
  L-isoleucine + 2-oxoglutarate = (S)-3-methyl-2-oxopentanoate + L-glutamate [RHEA:24801]
